Organism: Oerskovia KBS0722, genome GCF_005937995.2 (Actinomycetota); 6 of 9 orthologous groups of one pathway present.

- SecA, Preprotein translocase subunit SecA (COG0653): FFI11_RS17885 (WP_138823459.1, 1006 aa)
- SecE, Preprotein translocase subunit SecE (COG0690): FFI11_RS08495 (WP_246857891.1, 78 aa)
- SecY, Preprotein translocase subunit SecY (COG0201): FFI11_RS08690 (WP_138825541.1, 431 aa)
- Srp, Signal recognition particle GTPase Srp/Ffh (COG0541): FFI11_RS11100 (WP_138824811.1, 540 aa)
- FtsY, Signal recognition particle GTPase FtsY (COG0552): FFI11_RS11080 (WP_138824815.1, 389 aa)
- YidC, Membrane protein insertase Oxa1/YidC/SpoIIIJ (COG0706): FFI11_RS03735 (WP_138826998.1, 359 aa), FFI11_RS13405 (WP_168210097.1, 318 aa)
Not found in this genome: SecB (COG1952), SecG (COG1314), Oxa1 (COG1422)

Pathway or system: Sec pathway.
